Peptidyl-diphthamide biosynthesis in Yamadazyma tenuis ATCC 10573

Class: Protein modification. Proteins placed by automatic annotation (unreviewed entries).

Member: 2-(3-amino-3-carboxypropyl)histidine synthase (EC 2.5.1.108). Genes: CANTEDRAFT_114183 (G3B3F1)
  L-histidyl-[translation elongation factor 2] + S-adenosyl-L-methionine = 2-[(3S)-amino-3-carboxypropyl]-L-histidyl-[translation elongation factor 2] + S-methyl-5'-thioadenosine + H(+) [RHEA:36783]
Member: diphthine methyl ester synthase (EC 2.1.1.314). Genes: CANTEDRAFT_97340 (G3B0P5)
  2-[(3S)-amino-3-carboxypropyl]-L-histidyl-[translation elongation factor 2] + 4 S-adenosyl-L-methionine = diphthine methyl ester-[translation elongation factor 2] + 4 S-adenosyl-L-homocysteine + 3 H(+) [RHEA:42652]
Member. Genes: CANTEDRAFT_113473 (G3B2I1)
  [3Fe-4S](1+)-[protein] + Fe(2+)-[Dph3] = [3Fe-4S](0)-[protein] + Fe(3+)-[Dph3] [RHEA:71235]
  2 [3Fe-4S](0)-[protein] + 2 Fe(2+)-[Dph3] + NADH = 2 [4Fe-4S](1+)-[protein] + 2 [Dph3] + NAD(+) + H(+) [RHEA:71239]
Other members. Genes: CANTEDRAFT_106294 (G3B5D6), CANTEDRAFT_124493 (G3B799)
